Organism: Acetobacter nitrogenifigens DSM 23921 = NBRC 105050. Proteins placed by automatic annotation (unreviewed entries).

Sub-pathway: S-methyl-5-thio-alpha-D-ribose 1-phosphate from S-methyl-5'-thioadenosine (phosphorylase route)
Step 1 of 1: S-methyl-5'-thioadenosine phosphorylase (EC 2.4.2.28). Genes: mtnP (ANI02nite_32140, A0A511XEE4)
  S-methyl-5'-thioadenosine + phosphate = 5-(methylsulfanyl)-alpha-D-ribose 1-phosphate + adenine [RHEA:11852]

Sub-pathway: L-methionine from S-methyl-5-thio-alpha-D-ribose 1-phosphate
Step 1 of 6: S-methyl-5-thioribose-1-phosphate isomerase (EC 5.3.1.23). Genes: mtnA (ANI02nite_17770, A0A511XAA9)
  5-(methylsulfanyl)-alpha-D-ribose 1-phosphate = 5-(methylsulfanyl)-D-ribulose 1-phosphate [RHEA:19989]
  5-deoxy-alpha-D-ribose 1-phosphate = 5-deoxy-D-ribulose 1-phosphate [RHEA:61296]
Step 2 of 6: methylthioribulose 1-phosphate dehydratase (EC 4.2.1.109). Genes: mtnB (ANI02nite_14010, A0A511X990)
  5-(methylsulfanyl)-D-ribulose 1-phosphate = 5-methylsulfanyl-2,3-dioxopentyl phosphate + H2O [RHEA:15549]
Step 3 of 6: acireductone synthase (EC 3.1.3.77). Genes: mtnC (ANI02nite_13990, A0A511X985)
  5-methylsulfanyl-2,3-dioxopentyl phosphate + H2O = 1,2-dihydroxy-5-(methylsulfanyl)pent-1-en-3-one + phosphate [RHEA:21700]
Step 5 of 6: acireductone dioxygenase (Fe(2+)-requiring) (EC 1.13.11.54); acireductone dioxygenase (Ni(2+)-requiring) (EC 1.13.11.53). Genes: mtnD (ANI02nite_14000, A0A511X988)
  1,2-dihydroxy-5-(methylsulfanyl)pent-1-en-3-one + O2 = 4-methylsulfanyl-2-oxobutanoate + formate + 2 H(+) [RHEA:24504]
  1,2-dihydroxy-5-(methylsulfanyl)pent-1-en-3-one + O2 = 3-(methylsulfanyl)propanoate + CO + formate + 2 H(+) [RHEA:14161]

Pathway: L-methionine biosynthesis via salvage pathway (amino-acid biosynthesis) in Acetobacter nitrogenifigens DSM 23921 = NBRC 105050.
